Nucleotide Salvage Pathway in Lactobacillus wasatchensis WDC04
Subsystem of EMBL GEMs Lactobacillus wasatchensis WDC04, a genome-scale metabolic model of Lactobacillus wasatchensis WDC04. It holds 56 reactions and 32 genes.
The model file names no subsystems; reactions are grouped by the subsystem or pathway that their identifiers have in BiGG, VMH, KEGG or MetaCyc, so a group may be only a fragment of its pathway.

reaction | equation | compartment | EC | gene rule | PMID
ADK1: Adenylate kinase | AMP + ATP ⇌ 2 ADP | cytosol | 2.7.4.3 | WP_044011049.1 | -
ADNK1: Adenosine kinase | Adenosine + ATP → ADP + AMP + H+ | cytosol | 2.7.1.74 | WP_044010783.1 | -
ADPRDP: ADPribose diphosphatase | ADPribose + H2O → AMP + 2 H+ + Alpha-D-Ribose 5-phosphate | cytosol | 3.6.1.13 | WP_044009769.1 or WP_044011055.1 | -
ATPHs: ATP amine hydrolysis (spontaneous) | ATP + H+ + H2O → ITP + Ammonium | cytosol | 3.5.4.18 | none (spontaneous) | -
NTP10: Nucleoside-triphosphatase (ITP) | H2O + ITP → H+ + IDP + Phosphate | cytosol | 3.6.1.5 | WP_044010704.1 | -
NTPP9: Nucleoside triphosphate pyrophosphorylase (itp) | H2O + ITP → H+ + IMP + Diphosphate | cytosol | 3.6.1.8 | WP_044011478.1 | -
CSND: Cytosine deaminase | Cytosine + H+ + H2O → Ammonium + Uracil | cytosol | 3.5.4.1 | WP_044010888.1 | -
UPPRT: Uracil phosphoribosyltransferase | 5-Phospho-alpha-D-ribose 1-diphosphate + Uracil → Diphosphate + UMP | cytosol | 2.4.2.9 | WP_044009926.1 or WP_044010509.1 | -
UMPK: UMP kinase | ATP + UMP ⇌ ADP + UDP | cytosol | 2.7.4.4 | WP_044010479.1 or WP_044011126.1 | -
CYTDK1: ATP:cytidine 5'-phosphotransferase | ATP + Cytidine → ADP + CMP + H+ | cytosol | 2.7.1.48 | WP_044010038.1 | -
CYTDK2: Cytidine kinase (GTP) | Cytidine + GTP → CMP + GDP + H+ | cytosol | 2.7.1.48 | WP_044010038.1 | -
CYTK1: Cytidylate kinase (CMP) | ATP + CMP ⇌ ADP + CDP | cytosol | 2.7.4.25 | WP_044011126.1 | -
NDPK3: Nucleoside-diphosphate kinase (ATP:CDP) | ATP + CDP ⇌ ADP + CTP | cytosol | 2.7.4.6 | WP_044009781.1 | -
NTP5: Nucleoside-triphosphatase (CTP) | CTP + H2O → CDP + H+ + Phosphate | cytosol | 3.6.1.5 | WP_044010704.1 | -
RNDR3: Ribonucleoside-diphosphate reductase (CDP) | CDP + Reduced thioredoxin → DCDP + H2O + Oxidized thioredoxin | cytosol | 1.17.4.1 | WP_044010947.1 or (WP_044010885.1 and WP_044010886.1) | -
CYTK2: Cytidylate kinase (dCMP) | ATP + DCMP ⇌ ADP + DCDP | cytosol | 2.7.4.25 | WP_044011126.1 | -
NDPK7: Nucleoside-diphosphate kinase (ATP:dCDP) | ATP + DCDP ⇌ ADP + DCTP | cytosol | 2.7.4.6 | WP_044009781.1 | -
RNTR3: Ribonucleoside triphosphate reductase  CTP | CTP + Reduced thioredoxin → DCTP + H2O + Oxidized thioredoxin | cytosol | 1.17.4.2 | WP_020090224.1 | -
DADK: Deoxyadenylate kinase | ATP + DAMP ⇌ ADP + DADP | cytosol | 2.7.4.3 | WP_044011049.1 or WP_044011119.1 | -
NDPK8: Nucleoside-diphosphate kinase (ATP:dADP) | ATP + DADP ⇌ ADP + DATP | cytosol | 2.7.4.6 | WP_044009781.1 | -
DURIK1: Deoxyuridine kinase (ATP:Deoxyuridine) | ATP + Deoxyuridine → ADP + DUMP + H+ | cytosol | 2.7.1.21 | WP_044009934.1 | -
TMDS: Thymidylate synthase | DUMP + 5,10-Methylenetetrahydrofolate → 7,8-Dihydrofolate + DTMP | cytosol | 2.1.1.45 | WP_044011117.1 | -
DTMPK: DTMP kinase | ATP + DTMP ⇌ ADP + DTDP | cytosol | 2.7.4.9 | WP_044010892.1 | -
NDPK4: Nucleoside-diphosphate kinase (ATP:dTDP) | ATP + DTDP ⇌ ADP + DTTP | cytosol | 2.7.4.6 | WP_044009781.1 | -
URIDK2r: Uridylate kinase (dUMP) | ATP + DUMP ⇌ ADP + DUDP | cytosol | 2.7.4.9 | WP_044010479.1 or WP_044010892.1 or WP_044011126.1 | -
NDPK6: Nucleoside-diphosphate kinase (ATP:dUDP) | ATP + DUDP ⇌ ADP + DUTP | cytosol | 2.7.4.6 | WP_044009781.1 | -
DUTPDP: DUTP diphosphatase | DUTP + H2O → DUMP + H+ + Diphosphate | cytosol | 3.6.1.23 | WP_044010327.1 | -
GTPHs: GTP amine hydrolysis (spontaneous) | GTP + H+ + H2O → Ammonium + XTP | cytosol | - | none (spontaneous) | -
NTPP11: Nucleoside triphosphate pyrophosphorylase (xtp) | H2O + XTP → H+ + Diphosphate + Xanthosine 5'-phosphate | cytosol | 3.6.1.66 | WP_044011478.1 | -
GUAPRT: Guanine phosphoribosyltransferase | Guanine + 5-Phospho-alpha-D-ribose 1-diphosphate → GMP + Diphosphate | cytosol | 2.4.2.8 | WP_044009957.1 or WP_044009985.1 or WP_044011002.1 | -
GK1: Guanylate kinase (GMP:ATP) | ATP + GMP ⇌ ADP + GDP | cytosol | 2.7.4.8 | WP_044010147.1 or WP_044010711.1 | -
INSH: Inosine hydrolase | H2O + Inosine → Hypoxanthine + D-Ribose | cytosol | 3.2.2.8 | WP_044009843.1 or WP_044010412.1 | -
HXPRT: Hypoxanthine phosphoribosyltransferase (Hypoxanthine) | Hypoxanthine + 5-Phospho-alpha-D-ribose 1-diphosphate → IMP + Diphosphate | cytosol | 2.4.2.8 | WP_044009985.1 | -
PUNP5: Purine-nucleoside phosphorylase (Inosine) | Inosine + Phosphate ⇌ Hypoxanthine + Alpha-D-Ribose 1-phosphate | cytosol | 2.4.2.15 | - | -
PUNP1: Purine-nucleoside phosphorylase (Adenosine) | Adenosine + Phosphate ⇌ Adenine + Alpha-D-Ribose 1-phosphate | cytosol | 2.4.2.1 | - | -
ADD: Adenine deaminase | Adenine + H+ + H2O → Hypoxanthine + Ammonium | cytosol | 3.5.4.2 | WP_044010584.1 | -
ADPT: Adenine phosphoribosyltransferase | Adenine + 5-Phospho-alpha-D-ribose 1-diphosphate → AMP + Diphosphate | cytosol | 2.4.2.8 | WP_044009957.1 or WP_044011002.1 | -
PUNP7: Purine-nucleoside phosphorylase (Xanthosine) | Phosphate + Xanthosine ⇌ Alpha-D-Ribose 1-phosphate + Xanthine | cytosol | 2.4.2.1 | - | -
XPPT: Xanthine phosphoribosyltransferase | 5-Phospho-alpha-D-ribose 1-diphosphate + Xanthine → Diphosphate + Xanthosine 5'-phosphate | cytosol | 2.4.2.8 | WP_044010548.1 | -
NDPK1: Nucleoside-diphosphate kinase (ATP:GDP) | ATP + GDP ⇌ ADP + GTP | cytosol | 2.7.4.6 | WP_044009781.1 | -
NDPK2: Nucleoside-diphosphate kinase (ATP:UDP) | ATP + UDP ⇌ ADP + UTP | cytosol | 2.7.4.6 | WP_044009781.1 | -
RNTR4: Ribonucleoside triphosphate reductase  UTP | Reduced thioredoxin + UTP → DUTP + H2O + Oxidized thioredoxin | cytosol | 1.17.4.2 | WP_020090224.1 | -
NNATr: Nicotinate-nucleotide adenylyltransferase | ATP + H+ + Nicotinate D-ribonucleotide ⇌ Deamino-NAD+ + Diphosphate | cytosol | 2.7.7.18 | WP_044010020.1 | -
NTP3: Nucleoside-triphosphatase (GTP) | GTP + H2O → GDP + H+ + Phosphate | cytosol | 3.6.5.6 | WP_044010704.1 | -
RNDR1: Ribonucleoside-diphosphate reductase (ADP) | ADP + Reduced thioredoxin → DADP + H2O + Oxidized thioredoxin | cytosol | 1.17.4.1 | WP_044010947.1 | -
RNDR2: Ribonucleoside-diphosphate reductase (GDP) | GDP + Reduced thioredoxin → DGDP + H2O + Oxidized thioredoxin | cytosol | 1.17.4.1 | WP_044010947.1 or (WP_044010885.1 and WP_044010886.1) | -
DGK1: Deoxyguanylate kinase (dGMP:ATP) | ATP + DGMP ⇌ ADP + DGDP | cytosol | 2.7.4.8 | WP_044010147.1 or WP_044010711.1 | -
NDPK5: Nucleoside-diphosphate kinase (ATP:dGDP) | ATP + DGDP ⇌ ADP + DGTP | cytosol | 2.7.4.6 | WP_044009781.1 | -
NTPP1: Nucleoside triphosphate pyrophosphorylase (dgtp) | DGTP + H2O → DGMP + H+ + Diphosphate | cytosol | 3.6.1.19 | - | -
RNDR4: Ribonucleoside-diphosphate reductase (UDP) | Reduced thioredoxin + UDP → DUDP + H2O + Oxidized thioredoxin | cytosol | 1.17.4.1 | WP_044010947.1 | -
RNTR1: Ribonucleoside triphosphate reductase  ATP | ATP + Reduced thioredoxin → DATP + H2O + Oxidized thioredoxin | cytosol | 1.17.4.2 | WP_020090224.1 | -
RNTR2: Ribonucleoside triphosphate reductase  GTP | GTP + Reduced thioredoxin → DGTP + H2O + Oxidized thioredoxin | cytosol | 1.17.4.2 | WP_020090224.1 | -
TMDK1: Thymidine kinase (ATP:thymidine) | ATP + Thymidine → ADP + DTMP + H+ | cytosol | 2.7.1.21 | WP_044009934.1 | -
URIK1: Uridine kinase  ATPUridine | ATP + Uridine → ADP + H+ + UMP | cytosol | 2.7.1.48 | WP_044010038.1 | -
URIK2: Uridine kinase (GTP:Uridine) | GTP + Uridine → GDP + H+ + UMP | cytosol | 2.7.1.48 | WP_044010038.1 | -
XTSNH: Xanthosine hydrolase | H2O + Xanthosine → D-Ribose + Xanthine | cytosol | 3.2.2.1 | WP_044009843.1 | -

Genes: WP_044010584.1, WP_044011049.1, WP_044010783.1, WP_044009769.1, WP_044011055.1, WP_044009957.1, WP_044011002.1, WP_044010888.1, WP_044010038.1, WP_044011126.1, WP_044011119.1, WP_044010147.1, WP_044010711.1, WP_044010892.1, WP_044009934.1, WP_044010327.1, WP_044009985.1, WP_044009843.1, WP_044010412.1, WP_044009781.1, WP_044010020.1, WP_044010704.1, WP_044011478.1, WP_044010947.1, WP_044010885.1, WP_044010886.1, WP_020090224.1, WP_044011117.1, WP_044010479.1, WP_044009926.1, WP_044010509.1, WP_044010548.1